DNA replication - Diaphorina citri (Asian citrus psyllid)
KEGG pathway dci03030
Organism: Diaphorina citri (Asian citrus psyllid) (Eukaryotes > Animals > Insects > other Insecta)
Projected from a reference pathway through KEGG orthologs, so not all of it need apply to this organism.
Class: Genetic Information Processing > Replication and repair

A complex network of interacting proteins and enzymes is required for DNA replication. Generally, DNA replication follows a multistep enzymatic pathway. At the DNA replication fork, a DNA helicase (DnaB or MCM complex) precedes the DNA synthetic machinery and unwinds the duplex parental DNA in cooperation with the SSB or RPA. On the leading strand, replication occurs continuously in a 5 to 3 direction, whereas on the lagging strand, DNA replication occurs discontinuously by synthesis and joining of short Okazaki fragments. In prokaryotes, the leading strand replication apparatus consists of a DNA polymerase (pol III core), a sliding clamp (beta), and a clamp loader (gamma delta complex). The DNA primase (DnaG) is needed to form RNA primers. Normally, during replication of the lagging-strand DNA template, an RNA primer is removed either by an RNase H or by the 5 to 3 exonuclease activity of DNA pol I, and the DNA ligase joins the Okazaki fragments. In eukaryotes, three DNA polymerases (alpha, delta, and epsilon) have been identified. DNA primase forms a permanent complex with DNA polymerase alpha. PCNA and RFC function as a clamp and a clamp loader. FEN 1 and RNase H1 remove the RNA from the Okazaki fragments and DNA ligase I joins the DNA.

## Genes
  103514891: ribonuclease H1 [K03469; EC 3.1.26.4]
  103523318: replication protein A 70 kDa DNA-binding subunit [K07466]
  103505984: proliferating cell nuclear antigen [K04802]
  103518874: proliferating cell nuclear antigen [K04802]
  103516415: uncharacterized protein LOC103516415 [K10742; EC 5.6.2.3, 3.1.-.-]
  103512944: flap endonuclease 1 [K04799; EC 3.1.-.-]
  DNAlig1 (103515753): LOW QUALITY PROTEIN: DNA ligase 1 [K10747; EC 6.5.1.1, 6.5.1.6, 6.5.1.7]
  103512425: DNA polymerase alpha catalytic subunit-like [K02320; EC 2.7.7.7]
  103520973: LOW QUALITY PROTEIN: DNA polymerase alpha catalytic subunit-like [K02320; EC 2.7.7.7]
  DNApol-alpha73 (103524283): DNA polymerase alpha subunit B [K02321]
  103509245: DNA primase small subunit-like [K02684; EC 2.7.7.102]
  103509247: DNA primase small subunit-like [K02684; EC 2.7.7.102]
  103506115: DNA primase large subunit-like [K02685]
  103511717: DNA primase large subunit-like [K02685]
  103515894: DNA polymerase delta catalytic subunit-like [K02327; EC 2.7.7.7]
  103507931: DNA polymerase delta subunit 2-like [K02328]
  103507342: DNA polymerase epsilon catalytic subunit A [K02324; EC 2.7.7.7]
  DNApol-epsilon58 (103520971): DNA polymerase epsilon subunit 2 [K02325; EC 2.7.7.7]
  Chrac-14 (103519510): DNA polymerase epsilon subunit 3 [K02326; EC 2.7.7.7]
  Mcm2 (103509250): DNA replication licensing factor Mcm2 [K02540; EC 5.6.2.3]
  Mcm3 (103515329): DNA replication licensing factor Mcm3 [K02541; EC 5.6.2.3]
  103506006: DNA replication licensing factor MCM4-like [K02212; EC 5.6.2.3]
  103516571: DNA replication licensing factor MCM5-like [K02209; EC 5.6.2.3]
  103508745: DNA replication licensing factor Mcm6-like [K02542; EC 5.6.2.3]
  Mcm7 (103509572): DNA replication licensing factor Mcm7 [K02210; EC 5.6.2.3]
  103518424: replication protein A 32 kDa subunit [K10739]
  103514688: replication protein A 14 kDa subunit-like [K10740]
  103514694: replication protein A 14 kDa subunit [K10740]
  113465757: replication protein A 14 kDa subunit-like [K10740]
  103507364: replication factor C subunit 4-like isoform X1 [K10755]
  RfC4 (103520041): replication factor C subunit 2 [K10755]
  RfC38 (103516789): replication factor C subunit 3 [K10756]
  RfC3 (103517096): replication factor C subunit 5 [K10756]
  103508926: ribonuclease H2 subunit A isoform X3 [K10743; EC 3.1.26.4]
  103517559: ribonuclease H2 subunit B [K10744]
  113470002: uncharacterized protein LOC113470002 [K10744]
  103516364: ribonuclease H2 subunit C [K10745]
  103511392: uncharacterized protein LOC103511392
